Glycolysis / Gluconeogenesis - Fusobacterium hwasookii
KEGG pathway fhw00010
Organism: Fusobacterium hwasookii (Prokaryotes > Bacteria > Fusobacteriota > Fusobacterium)
Projected from a reference pathway through KEGG orthologs, so not all of it need apply to this organism.
Class: Metabolism > Carbohydrate metabolism

Glycolysis is the process of converting glucose into pyruvate and generating small amounts of ATP (energy) and NADH (reducing power). It is a central pathway that produces important precursor metabolites: six-carbon compounds of glucose-6P and fructose-6P and three-carbon compounds of glycerone-P, glyceraldehyde-3P, glycerate-3P, phosphoenolpyruvate, and pyruvate. Acetyl-CoA, another important precursor metabolite, is produced by oxidative decarboxylation of pyruvate. When the enzyme genes of this pathway are examined in completely sequenced genomes, the reaction steps of three-carbon compounds from glycerone-P to pyruvate form a conserved core module, which is found in almost all organisms and which sometimes contains operon structures in bacterial genomes. Gluconeogenesis is a synthesis pathway of glucose from noncarbohydrate precursors. It is essentially a reversal of glycolysis with minor variations of alternative paths.

Glycolysis (Embden-Meyerhof pathway), glucose => pyruvate (module M00001, complete in this genome)
1. alpha-D-Glucose => alpha-D-Glucose 6-phosphate. ATP + alpha-D-Glucose <=> ADP + alpha-D-Glucose 6-phosphate (R01786, EC 2.7.1.2). Catalysed by glucokinase: RN87_08620.
2. alpha-D-Glucose 6-phosphate <=> D-Fructose 6-phosphate (R13199, EC 5.3.1.9). Catalysed by glucose-6-phosphate isomerase: RN87_02470.
3. D-Fructose 6-phosphate => D-Fructose 1,6-bisphosphate. ATP + D-Fructose 6-phosphate <=> ADP + D-Fructose 1,6-bisphosphate (R00756, EC 2.7.1.11). Catalysed by 6-phosphofructokinase 1: RN87_05115.
4. D-Fructose 1,6-bisphosphate <=> Glycerone phosphate + D-Glyceraldehyde 3-phosphate (R01068, EC 4.1.2.13). Catalysed by fructose-bisphosphate aldolase, class I: RN87_10330.
5. Glycerone phosphate <=> D-Glyceraldehyde 3-phosphate. D-Glyceraldehyde 3-phosphate <=> Glycerone phosphate (R01015, EC 5.3.1.1). Catalysed by triosephosphate isomerase (TIM): tpiA (RN87_04920).
6. D-Glyceraldehyde 3-phosphate <=> 3-Phospho-D-glyceroyl phosphate. D-Glyceraldehyde 3-phosphate + Orthophosphate + NAD+ <=> 3-Phospho-D-glyceroyl phosphate + NADH + H+ (R01061, EC 1.2.1.12). Catalysed by glyceraldehyde 3-phosphate dehydrogenase (phosphorylating): RN87_09270.
7. 3-Phospho-D-glyceroyl phosphate <=> 3-Phospho-D-glycerate. ATP + 3-Phospho-D-glycerate <=> ADP + 3-Phospho-D-glyceroyl phosphate (R01512, EC 2.7.2.3). Catalysed by phosphoglycerate kinase: RN87_09280.
8. 3-Phospho-D-glycerate <=> 2-Phospho-D-glycerate. 2-Phospho-D-glycerate <=> 3-Phospho-D-glycerate (R01518, EC 5.4.2.11). Catalysed by 2,3-bisphosphoglycerate-dependent phosphoglycerate mutase: gpmA (RN87_06530).
9. 2-Phospho-D-glycerate <=> Phosphoenolpyruvate. 2-Phospho-D-glycerate <=> Phosphoenolpyruvate + H2O (R00658, EC 4.2.1.11). Catalysed by enolase 1/2/3: eno (RN87_03285).
10. Phosphoenolpyruvate => Pyruvate. ATP + Pyruvate <=> ADP + Phosphoenolpyruvate (R00200, EC 2.7.1.40). Catalysed by pyruvate kinase: RN87_03280.

Gluconeogenesis, oxaloacetate => fructose-6P (module M00003, complete in this genome)
1. Oxaloacetate => Phosphoenolpyruvate. ATP + Oxaloacetate <=> ADP + Phosphoenolpyruvate + CO2 (R00341, EC 4.1.1.49). Catalysed by phosphoenolpyruvate carboxykinase (ATP): RN87_08920.
2. Phosphoenolpyruvate <=> 2-Phospho-D-glycerate. Reaction R00658 (eno), as in step 9 of module M00001.
3. 2-Phospho-D-glycerate <=> 3-Phospho-D-glycerate. Reaction R01518 (gpmA), as in step 8 of module M00001.
4. 3-Phospho-D-glycerate <=> 3-Phospho-D-glyceroyl phosphate. Reaction R01512 (RN87_09280), as in step 7 of module M00001.
5. 3-Phospho-D-glyceroyl phosphate <=> D-Glyceraldehyde 3-phosphate. Reaction R01061 (RN87_09270), as in step 6 of module M00001.
6. D-Glyceraldehyde 3-phosphate <=> Glycerone phosphate. Reaction R01015 (tpiA), as in step 5 of module M00001.
7. Glycerone phosphate + D-Glyceraldehyde 3-phosphate <=> D-Fructose 1,6-bisphosphate. Reaction R01068 (RN87_10330), as in step 4 of module M00001.
8. D-Fructose 1,6-bisphosphate => D-Fructose 6-phosphate. D-Fructose 1,6-bisphosphate + H2O <=> D-Fructose 6-phosphate + Orthophosphate (R00762, EC 3.1.3.11). Catalysed by fructose-1,6-bisphosphatase II: RN87_08695; fructose-1,6-bisphosphatase III: RN87_07250.

Further reactions
* Pyruvate <=> Acetyl-CoA. 2 Reduced ferredoxin + Acetyl-CoA + CO2 + 2 H+ <=> 2 Oxidized ferredoxin + Pyruvate + CoA (R01196, EC 1.2.7.1). Catalysed by pyruvate-ferredoxin/flavodoxin oxidoreductase: RN87_08925, RN87_04680.
* alpha-D-Glucose <=> beta-D-Glucose (R01602, EC 5.1.3.3). Catalysed by aldose 1-epimerase: RN87_01035.
* beta-D-Glucose => beta-D-Glucose 6-phosphate. ATP + beta-D-Glucose <=> ADP + beta-D-Glucose 6-phosphate (R01600, EC 2.7.1.2). Catalysed by glucokinase: RN87_08620.
* alpha-D-Glucose 6-phosphate <=> beta-D-Glucose 6-phosphate (R02739, EC 5.3.1.9). Catalysed by glucose-6-phosphate isomerase: RN87_02470.
* alpha-D-Glucose 6-phosphate <=> beta-D-Fructose 6-phosphate (R02740, EC 5.3.1.9). Catalysed by glucose-6-phosphate isomerase: RN87_02470.
* Pyruvate <=> Phosphoenolpyruvate. ATP + Pyruvate + Orthophosphate <=> AMP + Phosphoenolpyruvate + Diphosphate (R00206, EC 2.7.9.1). Catalysed by pyruvate, orthophosphate dikinase: RN87_07245.
* Acetaldehyde <=> Acetate. Acetaldehyde + NAD+ + H2O <=> Acetate + NADH + H+ (R00710, EC 1.2.1.3). Catalysed by aldehyde dehydrogenase (NAD+): RN87_05310.
* (S)-Lactate <=> Pyruvate. (S)-Lactate + NAD+ <=> Pyruvate + NADH + H+ (R00703, EC 1.1.1.27). Catalysed by L-lactate dehydrogenase: RN87_08600.
* D-Glucose 1-phosphate <=> alpha-D-Glucose 6-phosphate (R00959, EC 5.4.2.2). Catalysed by phosphoglucomutase: RN87_05820.
* D-Glucose => alpha-D-Glucose 6-phosphate. Protein N(pi)-phospho-L-histidine + D-Glucose <=> Protein histidine + alpha-D-Glucose 6-phosphate (R02738, EC 2.7.1.199). Catalysed by sugar PTS system EIIA component: RN87_06810.
* Salicin => Salicin 6-phosphate. Protein N(pi)-phospho-L-histidine + Salicin <=> Protein histidine + Salicin 6-phosphate (R04394, EC 2.7.1.-). Catalysed by sugar PTS system EIIA component: RN87_06810.
* Arbutin => Arbutin 6-phosphate. Protein N(pi)-phospho-L-histidine + Arbutin <=> Protein histidine + Arbutin 6-phosphate (R05132, EC 2.7.1.-). Catalysed by sugar PTS system EIIA component: RN87_06810.

Modules complete in this genome
* Glycolysis, core module involving three-carbon compounds (M00002)
* Gluconeogenesis, oxaloacetate => fructose-6P (M00003)
* Glycolysis (Embden-Meyerhof pathway), glucose => pyruvate (M00001)
* Pyruvate oxidation, pyruvate => acetyl-CoA (M00307)
